Cytoskeleton organisation > microtubular network > microtubule Tubulin heterodimer formation > Augmin gamma-Tubulin Ring Complex recruiting complex > component AUG5
Zostera marina, MapMan bin assignment (PLAZA 5.0)

Identifier: 20.1.2.2.5
Parent bin: Cytoskeleton organisation > microtubular network > microtubule Tubulin heterodimer formation > Augmin gamma-Tubulin Ring Complex recruiting complex

Genes assigned to this bin (2):
- Zosma03g25760
- Zosma06g13320
